Carbohydrate-active enzymes of one genome, by CAZy family (locus or protein name [GenBank protein]).
Glycoside Hydrolases (GH) in 13 proteins; GlycosylTransferases (GT) in 17 proteins; Carbohydrate Esterases (CE) in 1 proteins; Carbohydrate-Binding Modules (CBM) in 4 proteins

GH1 (2): IM709_00960 [QQQ82350.1]; IM709_11285 (LacG) [QQQ83287.1]
GH13 (2): IM709_03305 (TreC) [QQQ82751.1]; IM709_08275 [QQQ81499.1]
GH25 (1): IM709_02915 [QQQ82689.1]
GH32 (1): IM709_10520 [QQQ81871.1]
GH73 (4): IM709_05890 [QQQ83202.1]; IM709_09565 [QQQ81735.1]; IM709_11725 [QQQ82083.1]; IM709_01265 [QQQ82406.1]
GHnc (3): IM709_00085 [QQQ82189.1]; IM709_10795 [QQQ81921.1]; IM709_01030 [QQQ82361.1]
GT2 (5): IM709_00765 [QQQ82316.1]; IM709_02305 [QQQ82585.1]; IM709_04345 [QQQ82916.1]; IM709_04670 [QQQ82978.1]; IM709_04375 [QQQ82921.1]
GT4 (3): IM709_08055 (BshA) [QQQ81457.1]; IM709_01380 (GtfA) [QQQ82426.1]; IM709_12015 [QQQ82138.1]
GT8 (1): IM709_01375 (GtfB) [QQQ82425.1]
GT26 (1): IM709_04325 [QQQ82912.1]
GT28 (2): IM709_07875 [QQQ81424.1]; IM709_05725 [QQQ83177.1]
GT51 (3): IM709_08015 [QQQ81449.1]; IM709_09345 [QQQ83280.1]; IM709_10080 (SgtB) [QQQ81795.1]
GT119 (2): IM709_06225 [QQQ81116.1]; IM709_10730 [QQQ81908.1]
CE9 (1): IM709_01705 (NagA) [QQQ82481.1]
CBM50 (2): IM709_08165 (EbpS) [QQQ81477.1]; IM709_04925 [QQQ83261.1]
CBM50+CBM50 (1): IM709_04475 [QQQ82941.1]
CBM50+CBM50+CBM50 (1): IM709_03250 [QQQ82742.1]

The entry described above is Staphylococcus haemolyticus MSA_JNM24C1.